# Lysine biosynthesis - Vibrio spartinae
KEGG pathway vsr00300
Organism: Vibrio spartinae (Prokaryotes > Bacteria > other Gammaproteobacteria > Vibrio)
Projected from a reference pathway through KEGG orthologs, so not all of it need apply to this organism.
Class: Metabolism > Amino acid metabolism

## Lysine biosynthesis, succinyl-DAP pathway, aspartate => lysine (module M00016, complete in this genome)
1) L-Aspartate => 4-Phospho-L-aspartate. ATP + L-Aspartate <=> ADP + 4-Phospho-L-aspartate (R00480, EC 2.7.2.4). Catalysed by aspartate kinase: lysC_1 (Vspart_02692), lysC_2 (Vspart_02985), lysC_3 (Vspart_04411); bifunctional aspartokinase / homoserine dehydrogenase 1: thrA (Vspart_02598); bifunctional aspartokinase / homoserine dehydrogenase 2: metL (Vspart_00255).
2) 4-Phospho-L-aspartate => L-Aspartate 4-semialdehyde. L-Aspartate 4-semialdehyde + Orthophosphate + NADP+ <=> 4-Phospho-L-aspartate + NADPH + H+ (R02291, EC 1.2.1.11). Catalysed by aspartate-semialdehyde dehydrogenase: asd1 (Vspart_02238), asd2 (Vspart_02363).
3) L-Aspartate 4-semialdehyde => (2S,4S)-4-Hydroxy-2,3,4,5-tetrahydrodipicolinate. L-Aspartate 4-semialdehyde + Pyruvate <=> (2S,4S)-4-Hydroxy-2,3,4,5-tetrahydrodipicolinate + H2O (R10147, EC 4.3.3.7). Catalysed by 4-hydroxy-tetrahydrodipicolinate synthase: dapA_1 (Vspart_02262), dapA_2 (Vspart_02414).
4) (2S,4S)-4-Hydroxy-2,3,4,5-tetrahydrodipicolinate => 2,3,4,5-Tetrahydrodipicolinate. 2,3,4,5-Tetrahydrodipicolinate + NAD+ + H2O <=> (2S,4S)-4-Hydroxy-2,3,4,5-tetrahydrodipicolinate + NADH + H+ (R04198, EC 1.17.1.8). Catalysed by 4-hydroxy-tetrahydrodipicolinate reductase: dapB (Vspart_02618). Alternatively: 2,3,4,5-Tetrahydrodipicolinate + NADP+ + H2O <=> (2S,4S)-4-Hydroxy-2,3,4,5-tetrahydrodipicolinate + NADPH + H+ (R04199, EC 1.17.1.8). Catalysed by 4-hydroxy-tetrahydrodipicolinate reductase: dapB.
5) 2,3,4,5-Tetrahydrodipicolinate => N-Succinyl-2-L-amino-6-oxoheptanedioate. Succinyl-CoA + 2,3,4,5-Tetrahydrodipicolinate + H2O <=> CoA + N-Succinyl-2-L-amino-6-oxoheptanedioate (R04365, EC 2.3.1.117). Catalysed by 2,3,4,5-tetrahydropyridine-2,6-dicarboxylate N-succinyltransferase: dapD (Vspart_02571).
6) N-Succinyl-2-L-amino-6-oxoheptanedioate <=> N-Succinyl-LL-2,6-diaminoheptanedioate. N-Succinyl-LL-2,6-diaminoheptanedioate + 2-Oxoglutarate <=> N-Succinyl-2-L-amino-6-oxoheptanedioate + L-Glutamate (R04475, EC 2.6.1.17). Catalysed by acetylornithine/N-succinyldiaminopimelate aminotransferase: aruC (Vspart_00329).
7) N-Succinyl-LL-2,6-diaminoheptanedioate => LL-2,6-Diaminoheptanedioate. N-Succinyl-LL-2,6-diaminoheptanedioate + H2O <=> Succinate + LL-2,6-Diaminoheptanedioate (R02734, EC 3.5.1.18). Catalysed by succinyl-diaminopimelate desuccinylase: dapE (Vspart_02410).
8) LL-2,6-Diaminoheptanedioate <=> meso-2,6-Diaminoheptanedioate (R02735, EC 5.1.1.7). Catalysed by diaminopimelate epimerase: dapF (Vspart_03269).
9) meso-2,6-Diaminoheptanedioate => L-Lysine. meso-2,6-Diaminoheptanedioate <=> L-Lysine + CO2 (R00451, EC 4.1.1.20). Catalysed by diaminopimelate decarboxylase: btrK (Vspart_02284), lysA (Vspart_03270).

## Further reactions
  2-Oxoadipate <=> L-2-Aminoadipate. L-2-Aminoadipate + 2-Oxoglutarate <=> 2-Oxoadipate + L-Glutamate (R01939, EC 2.6.1.39). Catalysed by 2-aminoadipate transaminase: lysN (Vspart_01189).
  meso-2,6-Diaminoheptanedioate => UDP-N-acetylmuramoyl-L-alanyl-gamma-D-glutamyl-meso-2,6-diaminopimelate. ATP + UDP-N-acetylmuramoyl-L-alanyl-D-glutamate + meso-2,6-Diaminoheptanedioate <=> ADP + Orthophosphate + UDP-N-acetylmuramoyl-L-alanyl-gamma-D-glutamyl-meso-2,6-diaminopimelate (R02788, EC 6.3.2.13). Catalysed by UDP-N-acetylmuramoyl-L-alanyl-D-glutamate--2,6-diaminopimelate ligase: murE (Vspart_02632).
  UDP-N-acetylmuramoyl-L-alanyl-gamma-D-glutamyl-meso-2,6-diaminopimelate => UDP-N-acetylmuramoyl-L-alanyl-D-glutamyl-6-carboxy-L-lysyl-D-alanyl-D-alanine. ATP + UDP-N-acetylmuramoyl-L-alanyl-gamma-D-glutamyl-meso-2,6-diaminopimelate + D-Alanyl-D-alanine <=> ADP + Orthophosphate + UDP-N-acetylmuramoyl-L-alanyl-D-glutamyl-6-carboxy-L-lysyl-D-alanyl-D-alanine (R04617, EC 6.3.2.10). Catalysed by UDP-N-acetylmuramoyl-tripeptide--D-alanyl-D-alanine ligase: murF (Vspart_02631).
  L-Homoserine <=> L-Aspartate 4-semialdehyde. L-Homoserine + NAD+ <=> L-Aspartate 4-semialdehyde + NADH + H+ (R01773, EC 1.1.1.3). Catalysed by bifunctional aspartokinase / homoserine dehydrogenase 1: thrA; bifunctional aspartokinase / homoserine dehydrogenase 2: metL.
  L-Homoserine <=> L-Aspartate 4-semialdehyde. L-Homoserine + NADP+ <=> L-Aspartate 4-semialdehyde + NADPH + H+ (R01775, EC 1.1.1.3). Catalysed by bifunctional aspartokinase / homoserine dehydrogenase 1: thrA; bifunctional aspartokinase / homoserine dehydrogenase 2: metL.

## Modules complete in this genome
  Lysine biosynthesis, succinyl-DAP pathway, aspartate => lysine (M00016)
